# Photosynthesis > photophosphorylation > photosystem II > PS-II complex > component PsbK

Organism: Spirodela polyrhiza
Source: MapMan bin assignment (MapMan store resource 545)

Genes assigned to this bin (1):
- yp_004769613.1

Identifier: 1.1.1.2.5
Parent bin: Photosynthesis > photophosphorylation > photosystem II > PS-II complex
